A KEGG organism pathway
Organism: Streptococcus dentalis (Prokaryotes > Bacteria > Bacilli > Streptococcus)
Derived from the reference map by orthology, which does not show that the pathway is active here.

## Reactions
  5-Amino-6-(5'-phospho-D-ribitylamino)uracil => 5-Amino-6-(1-D-ribitylamino)uracil. 5-Amino-6-(5'-phospho-D-ribitylamino)uracil + H2O <=> 5-Amino-6-(1-D-ribitylamino)uracil + Orthophosphate (R07280, EC 3.1.3.104). Catalysed by 5-amino-6-(5-phospho-D-ribitylamino)uracil phosphatase: SM121_09610.
  Riboflavin => FMN. ATP + Riboflavin <=> ADP + FMN (R00549, EC 2.7.1.26). Catalysed by riboflavin kinase / FMN adenylyltransferase: SM121_08000.
  FMN => FAD. ATP + FMN <=> Diphosphate + FAD (R00161, EC 2.7.7.2). Catalysed by riboflavin kinase / FMN adenylyltransferase: SM121_08000.
  Dimethylallyl diphosphate => Dimethylallyl phosphate. Dimethylallyl diphosphate + H2O <=> Dimethylallyl phosphate + Orthophosphate (R12896, EC 3.6.1.-). Catalysed by ADP-ribose diphosphatase: SM121_08565.

Name of this pathway: Riboflavin metabolism - Streptococcus dentalis
KEGG pathway sden00740
Class: Metabolism > Metabolism of cofactors and vitamins
